One subsystem of 480035.4 (emmamglass/ProbioticsAndWomensHealth), a genome-scale metabolic model of Nocardia wallacei: 67 reactions and 79 genes.
The model file names no subsystems; reactions are grouped by the subsystem or pathway that their identifiers have in BiGG, VMH, KEGG or MetaCyc, so a group may be only a fragment of its pathway.
Gene identifiers with a prefix, such as fpr:FP2_09550, appear to be sequence matches in KEGG and can belong to other species.

reaction | equation | compartment | EC | gene rule | PMID
5'-Nucleotidase (Dcmp) | dCMP + H2O -> Deoxycytidine + Phosphate | cytosol | 3.1.3.-, 3.1.3.5 | fpr:FP2_09550 or ntp:CRH09_16345 or bana:BARAN1_0251 or chon:NIES4102_28020 | -
Deoxycytidine aminohydrolase | H2O + H+ + Deoxycytidine <-> NH3 + Deoxyuridine | cytosol | 3.5.4.14, 3.5.4.5 | dau:Daud_2046 or nno:NONO_c11150 or ntp:CRH09_06345 | -
deoxyuridine:orthophosphate 2-deoxy-D-ribosyltransferase | Phosphate + Deoxyuridine <-> Uracil + deoxyribose-1-phosphate | cytosol | 2.4.2.1, 2.4.2.23, 2.4.2.3 | ntp:CRH09_06350 or ntp:CRH09_06395 | -
Uracil,Fmnh2:Oxygen Oxidoreductase (Uracil Hydroxylating, Ring-Opening) | O2 + Uracil + FMNH2 -> (2Z)-3-(carbamoylamino)prop-2-eneperoxoic acid + FMN | cytosol | 1.14.99.46 | psea:WY02_01035 or splm:BXU08_06035 or dei:C4375_16505 | -
(Z)-3-ureidoacrylate-peracid amidohydrolase | H2O + (2Z)-3-(carbamoylamino)prop-2-eneperoxoic acid <-> (2Z)-3-aminoprop-2-eneperoxoic acid + Carbamate + H+ | cytosol | 3.5.1.-, 3.5.1.110 | sen:SACE_1113 or not:C7W88_13620 or kal:KALB_1146 or psin:CAK95_10600 or aak:AA2016_5630 | -
UMP diphosphorylase | Uracil + PRPP -> PPi + H+ + UMP | cytosol | 2.4.2.9 | nno:NONO_c45250 or ntp:CRH09_06385 | -
Ump Kinase | ATP + H+ + UMP <-> ADP + UDP | cytosol | 2.7.4.14, 2.7.4.22, 2.7.4.4 | porl:BG023_112183 or nno:NONO_c55860 or ntp:CRH09_14005 | -
Rxnqt-4150 | H2O + UMP -> Uridine + Phosphate | cytosol | 3.1.3.5 | ntp:CRH09_16345 or bana:BARAN1_0251 or chon:NIES4102_28020 | -
ITP:uridine 5'-phosphotransferase | ITP + Uridine <-> H+ + IDP + UMP | cytosol | 2.7.1.48 | brr:C1N80_08300 or psuu:Psuf_094270 or bfa:Bfae_21220 | -
ITP:cytidine 5'-phosphotransferase | ITP + Cytidine <-> CMP + H+ + IDP | cytosol | 2.7.1.48 | brr:C1N80_08300 or psuu:Psuf_094270 or bfa:Bfae_21220 | -
dUTP:uridine 5'-phosphotransferase | Uridine + dUTP <-> H+ + UMP + dUDP | cytosol | 2.7.1.48 | brr:C1N80_08300 or psuu:Psuf_094270 or bfa:Bfae_21220 | -
dGTP:uridine 5'-phosphotransferase | dGTP + Uridine <-> H+ + UMP + dGDP | cytosol | 2.7.1.48 | brr:C1N80_08300 or psuu:Psuf_094270 or bfa:Bfae_21220 | -
GTP:uridine 5'-phosphotransferase | GTP + Uridine <-> GDP + H+ + UMP | cytosol | 2.7.1.48 | brr:C1N80_08300 or psuu:Psuf_094270 or bfa:Bfae_21220 | -
UTP:uridine 5'-phosphotransferase | UTP + Uridine <-> UDP + H+ + UMP | cytosol | 2.7.1.48 | brr:C1N80_08300 or psuu:Psuf_094270 or bfa:Bfae_21220 | -
dCTP:uridine 5'-phosphotransferase | Uridine + dCTP <-> H+ + UMP + dCDP | cytosol | 2.7.1.48 | brr:C1N80_08300 or psuu:Psuf_094270 or bfa:Bfae_21220 | -
dTTP:uridine 5'-phosphotransferase | Uridine + TTP <-> H+ + UMP + dTDP | cytosol | 2.7.1.48 | brr:C1N80_08300 or psuu:Psuf_094270 or bfa:Bfae_21220 | -
ATP:uridine 5'-phosphotransferase | ATP + Uridine <-> ADP + H+ + UMP | cytosol | 2.7.1.48 | brr:C1N80_08300 or psuu:Psuf_094270 or bfa:Bfae_21220 | -
dATP:uridine 5'-phosphotransferase | dATP + Uridine <-> H+ + UMP + dADP | cytosol | 2.7.1.48 | brr:C1N80_08300 or psuu:Psuf_094270 or bfa:Bfae_21220 | -
dATP:cytidine 5'-phosphotransferase | dATP + Cytidine <-> CMP + H+ + dADP | cytosol | 2.7.1.48 | brr:C1N80_08300 or psuu:Psuf_094270 or bfa:Bfae_21220 | -
Thymidylate Kinase | dTMP + ATP + H+ <-> dTDP + ADP | cytosol | 2.7.4.12, 2.7.4.13, 2.7.4.9 | ssyi:EKG83_01575 or ntp:CRH09_32580 or erz:ER308_07000 or aori:SD37_17395 or fal:FRAAL6580 or tfu:Tfu_2783 or ace:Acel_1971 | -
Dtdp Phosphotransferase | ATP + dTDP <-> TTP + ADP | cytosol | 2.7.4.6 | bana:BARAN1_1016 or ntp:CRH09_10085 | -
dTTP:cytidine 5'-phosphotransferase | TTP + Cytidine <-> CMP + H+ + dTDP | cytosol | 2.7.1.48 | brr:C1N80_08300 or psuu:Psuf_094270 or bfa:Bfae_21220 | -
Dcdp Phosphotransferase | dCDP + ATP <-> dCTP + ADP | cytosol | 2.7.4.6 | bana:BARAN1_1016 or ntp:CRH09_10085 | -
dCTP:cytidine 5'-phosphotransferase | dCTP + Cytidine <-> CMP + H+ + dCDP | cytosol | 2.7.1.48 | brr:C1N80_08300 or psuu:Psuf_094270 or bfa:Bfae_21220 | -
Cytidylate Kinase | ATP + H+ + dCMP <-> ADP + dCDP | cytosol | 2.7.4.14, 2.7.4.25 | porl:BG023_112183 or ntp:CRH09_14005 | -
2'-Deoxycytidine diphosphate:oxidized-thioredoxin 2'-oxidoreductase | CDP + trdrd <-> H2O + dCDP + trdox | cytosol | 1.17.4.1 | mmal:CKJ54_21835 or jpo:G7058_09485 or ntp:CRH09_28900 or thas:C6Y53_03775 or ntp:CRH09_28925 or mkr:MKOR_38700 | -
Thioredoxin Reductase (Nadph) | trdox + NADPH + H+ <-> trdrd + NADP | cytosol | 1.6.4.5, 1.8.1.9 | myn:MyAD_13165 or req:REQ_25220 or ntp:CRH09_39515 or nad:NCTC11293_04798 or ske:Sked_03360 or ntp:CRH09_37505 or tmar:MARIT_0467 or god:GKZ92_03440 or cceu:CBR64_10230 or msp:Mspyr1_52030 or als:DJ013_09875 | -
2'-Deoxyuridine 5'-diphosphate:oxidized-thioredoxin | UDP + trdrd <-> H2O + dUDP + trdox | cytosol | 1.17.4.1 | mmal:CKJ54_21835 or jpo:G7058_09485 or ntp:CRH09_28900 or thas:C6Y53_03775 or ntp:CRH09_28925 or mkr:MKOR_38700 | -
ATP:dUMP phosphotransferase | dUMP + ATP + H+ <-> dUDP + ADP | cytosol | 2.7.4.4, 2.7.4.9 | ssyi:EKG83_01575 or ntp:CRH09_32580 or erz:ER308_07000 or aori:SD37_17395 or fal:FRAAL6580 or tfu:Tfu_2783 or ace:Acel_1971 | -
Dudp Phosphotransferase | ATP + dUDP <-> dUTP + ADP | cytosol | 2.7.4.6 | bana:BARAN1_1016 or ntp:CRH09_10085 | -
Dutp Pyrophosphatase | H2O + dUTP -> PPi + 2 H+ + dUMP | cytosol | 3.6.1.19, 3.6.1.23 | nad:NCTC11293_06247 or nno:NONO_c12950 or cst:CLOST_0588 or nno:NONO_c53060 | -
5'-Nucleotidase (Dump) | H2O + dUMP -> Deoxyuridine + Phosphate | cytosol | 3.1.3.5 | fpr:FP2_09550 or ntp:CRH09_16345 or bana:BARAN1_0251 or chon:NIES4102_28020 | -
5,10-Methylenetetrahydrofolate:dUMP C-methyltransferase | 5-10-Methylenetetrahydrofolate + dUMP -> dTMP + Dihydrofolate | cytosol | 2.1.1.45 | nfa:NFA_50220 | -
5'-nucleotidase (dTMP) | H2O + dTMP -> Thymidine + Phosphate | cytosol | 3.1.3.35, 3.1.3.5 | fpr:FP2_09550 or ntp:CRH09_16345 or bana:BARAN1_0251 or chon:NIES4102_28020 | -
Thymidine:Phosphate Deoxy-Alpha-D-Ribosyltransferase | Phosphate + Thymidine <-> deoxyribose-1-phosphate + Thymine | cytosol | 2.4.2.2, 2.4.2.4 | ntp:CRH09_06350 | -
5-Methylcytosine aminohydrolase | 5-Methylcytosine + H2O + H+ <-> Thymine + NH3 | cytosol | 3.5.4.1 | sfa:Sfla_2548 | -
dUTP:cytidine 5'-phosphotransferase | dUTP + Cytidine <-> CMP + H+ + dUDP | cytosol | 2.7.1.48 | brr:C1N80_08300 or psuu:Psuf_094270 or bfa:Bfae_21220 | -
Dctp Deaminase | H2O + H+ + dCTP <-> NH3 + dUTP | cytosol | 3.5.4.13 | nno:NONO_c73040 | -
dGTP:cytidine 5'-phosphotransferase | dGTP + Cytidine <-> CMP + H+ + dGDP | cytosol | 2.7.1.48 | brr:C1N80_08300 or psuu:Psuf_094270 or bfa:Bfae_21220 | -
Cytidine Deaminase | H2O + H+ + Cytidine <-> NH3 + Uridine | cytosol | 3.5.4.5 | dau:Daud_2046 or nno:NONO_c11150 or ntp:CRH09_06345 | -
Ureidoacrylate Amidohydrolase | (2Z)-3-(carbamoylamino)prop-2-enoate + H2O -> (2Z)-3-aminoprop-2-enoate + H+ + Carbamate | cytosol | 3.5.1.110 | sen:SACE_1113 or not:C7W88_13620 or kal:KALB_1146 or psin:CAK95_10600 or aak:AA2016_5630 | -
R09983 | H2O + H+ + (2Z)-3-aminoprop-2-enoate <-> NH3 + 3-Oxopropanoate | cytosol | 3.5.1.- | cui:AFK65_07330 | -
3-Hydroxypropionate:Nadp+ Oxidoreductase | Hydracrylic acid + NADP <-> NADPH + H+ + 3-Oxopropanoate | cytosol | 1.1.1.-, 1.1.1.298 | gau:GAU_0911 or afd:Alfi_1752 or std:SPPN_09720 or tpx:Turpa_0236 | -
P1,P4-Bis(5'-Uridyl)-Tetraphosphate Uridylohydrolase | UppppU + H2O -> UTP + UMP + H+ | cytosol | 3.6.1.17 | mox:DAMO_2802 or tne:Tneu_1020 | -
ATP:UDP phosphotransferase | UDP + ATP <-> ADP + UTP | cytosol | 2.7.4.6 | bana:BARAN1_1016 or ntp:CRH09_10085 | -
UTP:cytidine 5'-phosphotransferase | UTP + Cytidine <-> UDP + CMP + H+ | cytosol | 2.7.1.48 | brr:C1N80_08300 or psuu:Psuf_094270 or bfa:Bfae_21220 | -
CTP aminohydrolase | H2O + CTP + H+ <-> NH3 + UTP | cytosol | 3.5.4.13 | nno:NONO_c73040 | -
CTP synthase | H2O + ATP + L-Glutamine + UTP -> ADP + Phosphate + L-Glutamate + CTP + 2 H+ | cytosol | 6.3.4.2 | ntp:CRH09_13965 or hhm:BN341_18130 | -
ATP:CDP phosphotransferase | CDP + ATP <-> CTP + ADP | cytosol | 2.7.4.6 | bana:BARAN1_1016 or ntp:CRH09_10085 | -
Utp:Ammonia Ligase (Adp-Forming) | ATP + NH3 + UTP -> ADP + Phosphate + CTP + 2 H+ | cytosol | 6.3.4.2 | ntp:CRH09_13965 or hhm:BN341_18130 | -
CARBPSYN-RXN | H2O + 2 ATP + L-Glutamine + H2CO3 -> Carbamoylphosphate + 2 ADP + Phosphate + L-Glutamate + 2 H+ | cytosol | 6.3.5.5 | ntp:CRH09_22475 or haxi:HAALTHF_04080n or ntp:CRH09_22470 or fsy:FsymDg_3316 | -
ASPCARBTRANS-RXN | L-Aspartate + Carbamoylphosphate -> Phosphate + H+ + N-Carbamoyl-L-aspartate | cytosol | 2.1.3.2 | ntp:CRH09_22490 | -
Dihydroorotase | N-Carbamoyl-L-aspartate + H+ <-> S-Dihydroorotate + H2O | cytosol | 3.5.2.3 | ntp:CRH09_22485 or day:FV141_07550 | -
(S)-dihydroorotate:quinone oxidoreductase | S-Dihydroorotate + Chinone <-> Orotate + Quinol | cytosol | 1.3.5.2 | ntp:CRH09_19185 | -
OPRT | PPi + H+ + Orotidylic acid <-> Orotate + PRPP | cytosol | 2.4.2.10 | nno:NONO_c72630 | -
ODCase | Orotidylic acid + H+ -> CO2 + UMP | cytosol | 4.1.1.23 | nod:FOH10_17255 or smal:SMALA_6150 | -
Atp:2'-Deoxy-5-Hydroxymethylcytidine-5'-Diphosphate Phosphotransferase | 2'-Deoxy-5-hydroxymethylcytidine-5'-diphosphate + ATP <-> 2'-Deoxy-5-hydroxymethylcytidine-5'-triphosphate + ADP | cytosol | 2.7.4.6 | bana:BARAN1_1016 or ntp:CRH09_10085 | -
Cytidylate Kinase | ATP + CMP + H+ <-> ADP + CDP | cytosol | 2.7.4.14, 2.7.4.25 | porl:BG023_112183 or ntp:CRH09_14005 | -
Cytidine-5'-Monophosphate Phosphoribohydrolase | H2O + CMP <-> Cytosine + alpha-D-Ribose 5-phosphate | cytosol | 3.2.2.10 | pmu:PM0475 | -
Cytosine aminohydrolase | H2O + H+ + Cytosine -> NH3 + Uracil | cytosol | 3.5.4.1 | sfa:Sfla_2548 | -
Cytidine-5'-Monophosphate Phosphohydrolase | H2O + CMP -> Cytidine + Phosphate | cytosol | 3.1.3.5, 3.1.3.91 | ntp:CRH09_16345 or bana:BARAN1_0251 or chon:NIES4102_28020 | -
ATP:cytidine 5'-phosphotransferase | ATP + Cytidine <-> ADP + CMP + H+ | cytosol | 2.7.1.-, 2.7.1.213, 2.7.1.48 | brr:C1N80_08300 or psuu:Psuf_094270 or bfa:Bfae_21220 | -
GTP:cytidine 5'-phosphotransferase | GTP + Cytidine <-> GDP + CMP + H+ | cytosol | 2.7.1.-, 2.7.1.48 | brr:C1N80_08300 or psuu:Psuf_094270 or bfa:Bfae_21220 | -
2',3'-Cyclic UMP 3'-nucleotidohydrolase | 2',3'-Cyclic UMP + H2O <-> 3'-UMP + H+ | cytosol | 3.1.4.16 | chon:NIES4102_28020 | -
3'-nucleotidase (3'-UMP) | H2O + 3'-UMP -> Phosphate + Uridine | cytosol | 3.1.3.6 | chon:NIES4102_28020 | -
2',3'-Cyclic CMP 3'-nucleotidohydrolase | 2',3'-Cyclic CMP + H2O <-> 3'-CMP + H+ | cytosol | 3.1.4.16 | chon:NIES4102_28020 | -
3'-nucleotidase (3'-cMP) | H2O + 3'-CMP -> Phosphate + Cytidine | cytosol | 3.1.3.6 | chon:NIES4102_28020 | -

Subsystem: Pyrimidine metabolism